GMP biosynthesis in Latilactobacillus fuchuensis

Class: Purine metabolism. Proteins placed by automatic annotation (unreviewed entries).

Sub-pathway: GMP from XMP (L-Gln route)
Step 1 of 1: GMP synthase (glutamine-hydrolyzing) (EC 6.3.5.2). Genes: guaA (LFUMFP_10097, A0A2N9DT47)
  XMP + L-glutamine + ATP + H2O = GMP + L-glutamate + AMP + diphosphate + 2 H(+) [RHEA:11680]
